Methane metabolism in Marinobacter mangrovi
Subsystem of 2803918.3 (emmamglass/ProbioticsAndWomensHealth), a genome-scale metabolic model of Marinobacter mangrovi. It holds 10 reactions and 19 genes.
The model file names no subsystems; reactions are grouped by the subsystem or pathway that their identifiers have in BiGG, VMH, KEGG or MetaCyc, so a group may be only a fragment of its pathway.
Gene identifiers with a prefix, such as cber:B5D82_04865, appear to be sequence matches in KEGG and can belong to other species.

1. 5,10-methylenetetrahydromethanopterin:glycine hydroxymethyltransferase, EC 2.1.2.-, 2.1.2.1
   H4MPT + L-Serine <-> 5,10-Methylenetetrahydromethanopterin + H2O + Glycine  (cytosol)
   Genes: cber:B5D82_04865 or aji:C0Z10_10315 or msr:AU15_17925

2. L-glutamate:coenzyme gamma-F420-2 (ADP-forming), EC 6.3.2.32
   Coenzyme F420 + ATP + L-Glutamate -> 5-O-({[(2S)-1-{[(1S)-1-carboxylato-4-{[(1S)-1-carboxylato-4-{[(1S)-1,3-dicarboxylatopropyl]amino}-4-oxobutyl]amino}-4-oxobutyl]amino}-1-oxopropan-2-yl]oxy}phosphinato)-1-deoxy-1-(8-hydroxy-2,4-dioxo-2H-pyrimido[4,5-b]quinolin-3-id-10(4H)-yl)-D-ribitol + ADP + Phosphate + H+  (cytosol)
   Genes: cman:A9D14_02485 or mhor:MSHOH_2976

3. Fructose-Bisphosphate Aldolase, Putative, EC 4.1.2.13
   Glycerone-phosphate + Glyceraldehyde3-phosphate <-> D-fructose-1,6-bisphosphate  (cytosol)
   Genes: msr:AU15_12050 or tbn:TBH_C1778

4. Phosphofructokinase, EC 2.7.1.11
   ATP + D-fructose-6-phosphate <-> ADP + H+ + D-fructose-1,6-bisphosphate  (cytosol)
   Genes: mbs:MRBBS_0815 or msq:BKP64_07160

5. Methylamine:L-glutamate N-methyltransferase, EC 2.1.1.21
   L-Glutamate + Methanamine <-> N-Methyl-L-glutamate + NH3  (cytosol)
   Genes: sedi:EBB79_13000 or svo:SVI_3467 or gah:GAH_01669

6. Coenzyme B:coenzyme M:methanophenazine oxidoreductase, EC 1.8.98.1
   CoM-S-S-CoB + Dihydromethanophenazine <-> HTP + Methanophenazine + CoM  (cytosol)
   Genes: prn:BW723_15000

7. RXN-2962, EC 1.-.-.-, 1.1.1.284
   S-(Hydroxymethyl)glutathione + NAD <-> NADH + H+ + S-Formylglutathione  (cytosol)
   Genes: msq:BKP64_13940 or gyc:GYMC61_0742

8. S-FORMYLGLUTATHIONE-HYDROLASE-RXN, EC 3.1.2.12
   S-Formylglutathione + H2O <-> GSH + Formate + H+  (cytosol)
   Genes: msx:AU14_16100

9. Formate dehydrogenase (NADP+), EC 1.17.1.10, 1.2.1.43
   NADP + Formate -> NADPH + CO2  (cytosol)
   Genes: dbr:Deba_1743 or geb:GM18_3695

10. rxn07849, EC 1.2.99.5
   Formylmethanofuran + H2O <-> Methanofuran + Formate  (cytosol)
   Genes: hala:Hrd1104_05250

Genes: cber:B5D82_04865, aji:C0Z10_10315, msr:AU15_17925, cman:A9D14_02485, mhor:MSHOH_2976, msr:AU15_12050, tbn:TBH_C1778, sedi:EBB79_13000, svo:SVI_3467, gah:GAH_01669, dbr:Deba_1743, geb:GM18_3695, mbs:MRBBS_0815, msq:BKP64_07160, prn:BW723_15000, msx:AU14_16100, msq:BKP64_13940, gyc:GYMC61_0742, hala:Hrd1104_05250